Phagosome - Aphelocoma coerulescens (scrub jay)
KEGG pathway acoe04145
Organism: Aphelocoma coerulescens (scrub jay) (Eukaryotes > Animals > Birds > Passeriformes)
The steps and any description are KEGG's general ones. This genome's genes are matched to them by orthology.
Only part of this genome's gene assignments is listed here.
Class: Cellular Processes > Transport and catabolism

[Interactions and regulation (reference wiring, genes placed by orthology)]
* The complex of EEA1 + RAB5A/RAB5B/RAB5C binds PIK3C3.
* The complex of DYNC1H1 group (DYNC1H1, DYNC2H1, DYNC1I2, 138106369 [DYNC1I], 138106418 [DYNC1I]) + RAB7A/RAB7B + RILP binds the complex of 138100106 [TUBA]/138113058 [TUBA] + TUBB group (TUBB, TUBB6, TUBB3, TUBB4B, TUBB1, 138106878 [TUBB], 138106880 [TUBB]).
* 138100106 [TUBA]/138113058 [TUBA] binds TUBB group.

[Genes]
* PIK3C3 (138103391): phosphatidylinositol 3-kinase [K00914; EC 2.7.1.137]
* 138113667: 1-phosphatidylinositol-3-phosphate 5-kinase [K00921; EC 2.7.1.150]
* PIK3CA (138114815): phosphatidylinositol-4,5-bisphosphate 3-kinase catalytic subunit alpha/beta/delta [K00922; EC 2.7.1.153]
* PIK3CB (138114947): phosphatidylinositol-4,5-bisphosphate 3-kinase catalytic subunit alpha/beta/delta [K00922; EC 2.7.1.153]
* PIK3CD (138121449): phosphatidylinositol-4,5-bisphosphate 3-kinase catalytic subunit alpha/beta/delta [K00922; EC 2.7.1.153]
* 138114646: intestinal-type alkaline phosphatase-like [K01077; EC 3.1.3.1]
* 138114867: intestinal-type alkaline phosphatase 1-like [K01077; EC 3.1.3.1]
* CTSB (138108752): cathepsin B [K01363; EC 3.4.22.1]
* 138099615: cathepsin L [K01365; EC 3.4.22.15]
* CTSL (138103070): cathepsin L [K01365; EC 3.4.22.15]
* CTSS (138098693): cathepsin S [K01368; EC 3.4.22.27]
* CTSK (138098536): cathepsin K [K01371; EC 3.4.22.38]
* CTSD (138111360): cathepsin D [K01379; EC 3.4.23.5]
* DNM3 (138113734): dynamin 1/3 [K01528; EC 3.6.5.5]
* DNM1 (138119873): dynamin 1/3 [K01528; EC 3.6.5.5]
* ATP6V1H (138105101): V-type H+-transporting ATPase subunit H [K02144]
* 138101046: V-type H+-transporting ATPase subunit A [K02145; EC 7.1.2.2]
* ATP6V1A (138112333): V-type H+-transporting ATPase subunit A [K02145; EC 7.1.2.2]
* ATP6V0D2 (138105276): V-type H+-transporting ATPase subunit d [K02146]
* ATP6V0D1 (138117022): V-type H+-transporting ATPase subunit d [K02146]
* ATP6V1B1 (138110120): V-type H+-transporting ATPase subunit B [K02147]
* ATP6V1B2 (138121668): V-type H+-transporting ATPase subunit B [K02147]
* ATP6V1C1 (138105381): V-type H+-transporting ATPase subunit C [K02148]
* ATP6V1C2 (138108649): V-type H+-transporting ATPase subunit C [K02148]
* ATP6V1D (138111590): V-type H+-transporting ATPase subunit D [K02149]
* ATP6V1E1 (138104400): V-type H+-transporting ATPase subunit E [K02150]
* ATP6V1F (138120523): V-type H+-transporting ATPase subunit F [K02151]
* ATP6V1G3 (138114181): V-type H+-transporting ATPase subunit G [K02152]
* ATP6V1G1 (138119621): V-type H+-transporting ATPase subunit G [K02152]
* 138112528: V-type H+-transporting ATPase subunit e [K02153]
* ATP6V0E1 (138118025): V-type H+-transporting ATPase subunit e [K02153]
* ATP6V0A1 (138099343): V-type H+-transporting ATPase subunit a [K02154]
* ATP6V0A4 (138104175): V-type H+-transporting ATPase subunit a [K02154]
* TCIRG1 (138111242): V-type H+-transporting ATPase subunit a [K02154]
* ATP6V0A2 (138119064): V-type H+-transporting ATPase subunit a [K02154]
* ATP6V0C (138118516): V-type H+-transporting ATPase 16kDa proteolipid subunit [K02155]
* PIK3R2 (138099827): phosphoinositide-3-kinase regulatory subunit alpha/beta/delta [K02649]
* PIK3R1 (138102987): phosphoinositide-3-kinase regulatory subunit alpha/beta/delta [K02649]
* PIK3R3 (138114155): phosphoinositide-3-kinase regulatory subunit alpha/beta/delta [K02649]
* ATP6V0B (138114082): V-type H+-transporting ATPase 21kDa proteolipid subunit [K03661]
* 138099243: V-type H+-transporting ATPase S1 subunit [K03662]
* RAC1 (138118622): Ras-related C3 botulinum toxin substrate 1 [K04392]
* DCTN1 (138110109): dynactin 1 [K04648]
* THBS3 (138098483): thrombospondin 2/3/4/5 [K04659]
* COMP (138099730): thrombospondin 2/3/4/5 [K04659]
* THBS4 (138103359): thrombospondin 2/3/4/5 [K04659]
* THBS2 (138108076): thrombospondin 2/3/4/5 [K04659]
* CFTR (138099561): cystic fibrosis transmembrane conductance regulator [K05031; EC 5.6.1.6]
* 138109903: toll-like receptor 1 [K05398]
* 138102173: ATP-binding cassette, subfamily B (MDR/TAP), member 2 [K05653; EC 7.4.2.14]
* 138102169: ATP-binding cassette, subfamily B (MDR/TAP), member 3 [K05654; EC 7.4.2.14]
* 138116217: actin beta/gamma 1 [K05692]
* ACTB (138118495): actin beta/gamma 1 [K05692]
* ACTG1 (138119975): actin beta/gamma 1 [K05692]
* ITGB1 (138106248): integrin beta 1 [K05719]
* SYK (138103723): spleen tyrosine kinase [K05855; EC 2.7.10.2]
* CD36 (138121788): CD36 antigen [K06259]
* ITGB2 (138113517): integrin beta 2 [K06464]
* ITGA2 (138103110): integrin alpha 2 [K06481]
* ITGA5 (138099909): integrin alpha 5 [K06484]
* ITGAV (138113526): integrin alpha V [K06487]
* ITGB3 (138099354): integrin beta 3 [K06493]
* 138100963: CD63 antigen [K06497]
* CD63 (138100972): CD63 antigen [K06497]
* 138098508: high affinity immunoglobulin gamma Fc receptor I [K06498]
* LAMP1 (138105012): lysosomal-associated membrane protein 1/2 [K06528]
* LAMP2 (138110432): lysosomal-associated membrane protein 1/2 [K06528]
* ITGB5 (138113154): integrin beta 5 [K06588]
* 138102441: MHC class I antigen [K06751]
* 138101002: class II histocompatibility antigen, M alpha chain [K06752]
* 138101006: class II histocompatibility antigen, B-L beta chain-like [K06752]
* 138101024: class II histocompatibility antigen, M beta 1 chain [K06752]
* SEC61G (138106690): protein transport protein SEC61 subunit gamma and related proteins [K07342]
* 138100106: tubulin alpha-1A chain [K07374]
* 138113058: tubulin alpha-4A chain-like [K07374]
* TUBB (138102435): tubulin beta [K07375]
* TUBB6 (138104973): tubulin beta [K07375]
* 138106878: tubulin beta [K07375]
* 138106880: tubulin beta [K07375]
* TUBB3 (138117186): tubulin beta [K07375]
* TUBB4B (138119711): tubulin beta [K07375]
* TUBB1 (138121209): tubulin beta [K07375]
* RAC2 (138104087): Ras-related C3 botulinum toxin substrate 2 [K07860]
* RAB27A (138116400): Ras-related protein Rab-27A [K07885]
* RAB5A (138106531): Ras-related protein Rab-5A [K07887]
* RAB5B (138100960): Ras-related protein Rab-5B [K07888]
* RAB5C (138099201): Ras-related protein Rab-5C [K07889]
* RAB7A (138117292): Ras-related protein Rab-7A [K07897; EC 3.6.5.2]
* RAB7B (138098870): Ras-related protein Rab-7B [K07898]
* CYBA (138116855): cytochrome b-245, alpha polypeptide [K08009]
* NCF2 (138114094): neutrophil cytosolic factor 2 [K08010]
* NCF1 (138120709): neutrophil cytosolic factor 1 [K08011]
* NCF4 (138104096): neutrophil cytosolic factor 4 [K08012]
* CANX (138118360): calnexin [K08054]
* CALR (138100114): calreticulin [K08057]
* PIK3R4 (138106590): phosphoinositide-3-kinase, regulatory subunit 4 [K08333; EC 2.7.11.1]
* BECN1 (138099138): beclin [K08334]
* ATG12 (138103021): ubiquitin-like protein ATG12 [K08336]
* ATG7 (138117862): ubiquitin-like modifier-activating enzyme ATG7 [K08337]
* ATG5 (138108421): autophagy-related protein 5 [K08339]
* 138101557: GABA(A) receptor-associated protein [K08341]
* 138101559: GABA(A) receptor-associated protein [K08341]
* GABARAPL1 (138104275): GABA(A) receptor-associated protein [K08341]
* GABARAPL2 (138116801): GABA(A) receptor-associated protein [K08341]
* ATG4D (138100206): cysteine protease ATG4 [K08342; EC 3.4.22.-]
* ATG4A (138110462): cysteine protease ATG4 [K08342; EC 3.4.22.-]
* ATG4C (138114308): cysteine protease ATG4 [K08342; EC 3.4.22.-]
* ATG4B (138114510): cysteine protease ATG4 [K08342; EC 3.4.22.-]
* ATG3 (138112567): ubiquitin-like-conjugating enzyme ATG3 [K08343]
* STX7 (138108301): syntaxin 7 [K08488]
* STX18 (138109971): syntaxin 18 [K08492]
* SNAP23 (138111515): synaptosomal-associated protein 23 [K08508]
* VAMP7 (138110619): vesicle-associated membrane protein 7 [K08515]
* SEC22B (138114014): vesicle transport protein SEC22 [K08517]
* SEC61B (138104925): protein transport protein SEC61 subunit beta [K09481]
* M6PR (138111463): cation-dependent mannose-6-phosphate receptor [K10089]
* 138119801: ficolin [K10104]
* TLR4 (138119756): toll-like receptor 4 [K10160]
* 138109904: toll-like receptor 6 [K10169]
* DYNC1H1 (138111852): dynein cytoplasmic 1 heavy chain [K10413]
* DYNC2H1 (138110102): dynein cytoplasmic 2 heavy chain [K10414]
* 138106369: dynein cytoplasmic 1 intermediate chain [K10415]
* 138106418: dynein cytoplasmic 1 intermediate chain [K10415]
* DYNC1I2 (138112978): dynein cytoplasmic 1 intermediate chain [K10415]
* DYNC2LI1 (138107891): dynein cytoplasmic 2 light intermediate chain [K10417]
* 138119367: dynein light chain 1, cytoplasmic [K10418]
* 138119469: dynein light chain 1, cytoplasmic-like [K10418]
* DYNLRB1 (138121008): dynein light chain roadblock-type [K10419]
* DYNLT1 (138108223): dynein light chain Tctex-type 1/3 [K10420]
* DYNLT3 (138118955): dynein light chain Tctex-type 1/3 [K10420]
* DCTN2 (138100045): dynactin 2 [K10424]
* DCTN3 (138103893): dynactin 3 [K10425]
* DCTN4 (138117975): dynactin 4 [K10426]
* DCTN5 (138118805): dynactin 5 [K10427]
* DCTN6 (138109297): dynactin 6 [K10428]
* MAP1LC3C (138107242): microtubule-associated protein 1 light chain [K10435]
* MAP1LC3B (138117136): microtubule-associated protein 1 light chain [K10435]
* MAP1LC3A (138120826): microtubule-associated protein 1 light chain [K10435]
* SEC61A1 (138117376): protein transport protein SEC61 subunit alpha [K10956]
* SEC61A2 (138121377): protein transport protein SEC61 subunit alpha [K10956]
* ANPEP (138116467): aminopeptidase N [K11140; EC 3.4.11.2]
* HGS (138119964): hepatocyte growth factor-regulated tyrosine kinase substrate [K12182]
* EEA1 (138102299): early endosome antigen 1 [K12478]
* NOS1 (138119191): nitric-oxide synthase, brain [K13240; EC 1.14.13.39]
* 138101169: syntaxin 4 [K13502]
* 138101726: vesicle-associated membrane protein 2 [K13504]
* 138114562: vesicle-associated membrane protein 2-like isoform X1 [K13504]
* VAMP3 (138121494): vesicle-associated membrane protein 3 [K13505]
* RILP (138120400): Rab-interacting lysosomal protein [K13883]
* MARCO (138113397): macrophage receptor with collagenous structure [K13884]
* SCARB1 (138119035): scavenger receptor class B, member 1 [K13885]
* LYZ (138098845): lysozyme C [K13915; EC 3.2.1.17]
* ACTR1A (138112584): centractin [K16575]
* ACTR10 (138111963): actin-related protein 10 [K16576]
* THBS1 (138111597): thrombospondin 1 [K16857]
* ATG16L1 (138114532): autophagy-related protein 16-1 [K17890]
* RUBCN (138114836): run domain Beclin-1 interacting and cysteine-rich containing protein [K19330]
* RABGEF1 (138120659): Rab5 GDP/GTP exchange factor [K20131]
* OSBPL1A (138105048): oxysterol-binding protein-related protein 1/2 [K20174]
* OSBPL2 (138120900): oxysterol-binding protein-related protein 1/2 [K20174]
* VPS11 (138098393): vacuolar protein sorting-associated protein 11 [K20179]
* VPS16 (138110113): vacuolar protein sorting-associated protein 16 [K20180]
* VPS18 (138111481): vacuolar protein sorting-associated protein 18 [K20181]
* VPS33A (138119042): vacuolar protein sorting-associated protein 33A [K20182]
* VPS39 (138111509): Vam6/Vps39-like protein vacuolar protein sorting-associated protein 39 [K20183]
* VPS41 (138106713): vacuolar protein sorting-associated protein 41 [K20184]
* MON1B (138100422): vacuolar fusion protein MON1 [K20195]
* MON1A (138117417): vacuolar fusion protein MON1 [K20195]
* UVRAG (138100554): UV radiation resistance-associated gene protein [K21249]
* CYBB (138119024): NADPH oxidase 2 [K21421; EC 1.-.-.-]
* HVCN1 (138119319): voltage-gated hydrogen channel 1 [K22644]
* DNM2 (138100254): dynamin 2 [K23484; EC 3.6.5.5]
* 138118121: T-cell immunoglobulin and mucin domain-containing protein 4 [K26936]
* CCZ1 (138118591): vacuolar fusion protein CCZ1, animal type [K27045]
* GAPVD1 (138119552): GTPase-activating protein and VPS9 domain-containing protein 1 [K27566]
